A KEGG organism pathway
Organism: Devosia rhodophyticola (Prokaryotes > Bacteria > Alphaproteobacteria > Devosia)
Derived from the reference map by orthology, which does not show that the pathway is active here.

## Genes
  recJ (PSQ90_00815): single-stranded-DNA-specific exonuclease RecJ [K07462; EC 3.1.-.-]
  ssb (PSQ90_16240): single-stranded DNA-binding protein [K03111]
  recF (PSQ90_05640): DNA replication/repair protein RecF [K03629]
  recO (PSQ90_01170): DNA repair protein RecO [K03584]
  recR (PSQ90_04720): recombination mediator RecR [K06187]
  recA (PSQ90_14305): recombinase RecA [K03553]
  polA (PSQ90_05390): DNA polymerase I [K02335; EC 2.7.7.7]
  ruvB (PSQ90_11505): Holliday junction branch migration DNA helicase RuvB [K03551; EC 5.6.2.4]
  ruvC (PSQ90_11495): crossover junction endodeoxyribonuclease RuvC [K01159; EC 3.1.21.10]
  recG (PSQ90_16040): ATP-dependent DNA helicase RecG [K03655; EC 5.6.2.4]
  dnaE (PSQ90_00045): DNA polymerase III subunit alpha [K02337; EC 2.7.7.7]
  dnaN (PSQ90_05635): DNA polymerase III subunit beta [K02338; EC 2.7.7.7]
  PSQ90_04735: DNA polymerase III subunit gamma/tau [K02343; EC 2.7.7.7]
  holA (PSQ90_08205): DNA polymerase III subunit delta [K02340; EC 2.7.7.7]
  PSQ90_16440: AAA family ATPase [K02341; EC 2.7.7.7]
  dnaQ (PSQ90_08145): DNA polymerase III subunit epsilon [K02342; EC 2.7.7.7]
  PSQ90_15250: DNA polymerase III subunit chi [K02339; EC 2.7.7.7]
  PSQ90_08965: primosomal protein N' [K04066; EC 5.6.2.4]

The pathway described above: Homologous recombination - Devosia rhodophyticola
KEGG pathway drp03440
Class: Genetic Information Processing > Replication and repair

Homologous recombination (HR) is essential for the accurate repair of DNA double-strand breaks (DSBs), potentially lethal lesions. HR takes place in the late S-G2 phase of the cell cycle and involves the generation of a single-stranded region of DNA, followed by strand invasion, formation of a Holliday junction, DNA synthesis using the intact strand as a template, branch migration and resolution. It is investigated that RecA/Rad51 family proteins play a central role. The breast cancer susceptibility protein Brca2 and the RecQ helicase BLM (Bloom syndrome mutated) are tumor suppressors that maintain genome integrity, at least in part, through HR.
